# MYB83 targets

Organism: Arabidopsis thaliana
Source: PlantRegMap

Targets with a motif in open or footprinted chromatin (522):
4CL1, 4CL2, 4CL5, AACT1, AAT1, ABCI14, ABCI20, ACO1, ACR6, ACT11, ACYB-2, ADC1, ADK1, AGP3, AHP3, AK-HSDH I, ALDH3I1, AO, APG5, APK2B, APX1, AQI, ASN3, AT-HF, AT1G01640,
AT1G02030, AT1G03990, AT1G04200, AT1G06720, AT1G06730, AT1G07100, AT1G07128, AT1G07760, AT1G07840, AT1G07885, AT1G07990, AT1G09500, AT1G11230, AT1G12000, AT1G12411, AT1G12460, AT1G12650, AT1G13640, AT1G18720, AT1G18735, AT1G19110, AT1G19490, AT1G20220, AT1G20770, AT1G20880,
AT1G20950, AT1G22065, AT1G22320, AT1G23350, AT1G23390, AT1G23850, AT1G24600, AT1G25510, AT1G27420, AT1G28610, AT1G28680, AT1G28815, AT1G29700, AT1G29710, AT1G32530, AT1G32610, AT1G32620, AT1G32630, AT1G33700, AT1G34350, AT1G45160, AT1G45165, AT1G47980, AT1G49580, AT1G52565,
AT1G53250, AT1G58170, AT1G61050, AT1G62421, AT1G64355, AT1G66820, AT1G67190, AT1G68410, AT1G68440, AT1G69526, AT1G71170, AT1G71480, AT1G71691, AT1G72200, AT1G73940, AT1G75400, AT1G76460, AT1G78265, AT1G78995, AT1G80890, AT2G01070, AT2G01090, AT2G02910, AT2G03370, AT2G04790,
AT2G05220, AT2G17240, AT2G18090, AT2G18310, AT2G18320, AT2G20920, AT2G24600, AT2G25520, AT2G27285, AT2G27775, AT2G30560, AT2G30820, AT2G31740, AT2G32280, AT2G32560, AT2G33140, AT2G34380, AT2G35120, AT2G35220, AT2G36210, AT2G36690, AT2G40460, AT2G40640, AT2G40925, AT2G41440,
AT2G41990, AT2G42190, AT2G42690, AT2G42700, AT2G42990, AT2G43390, AT2G43500, AT2G44230, AT2G44300, AT2G44304, AT2G44630, AT2G44640, AT2G44730, AT2G45040, AT2G45290, AT2G45300, AT2G46910, AT2G47370, AT2G47844, AT3G01810, AT3G02790, AT3G02910, AT3G03550, AT3G04590, AT3G05858,
AT3G07055, AT3G09080, AT3G09085, AT3G09980, AT3G11150, AT3G11640, AT3G12100, AT3G13070, AT3G13275, AT3G13277, AT3G13686, AT3G16280, AT3G17680, AT3G17800, AT3G19000, AT3G19690, AT3G21781, AT3G24518, AT3G26000, AT3G26890, AT3G26990, AT3G29305, AT3G46680, AT3G47580, AT3G48180,
AT3G49790, AT3G50140, AT3G51320, AT3G51325, AT3G52105, AT3G52285, AT3G53810, AT3G54000, AT3G57440, AT3G57480, AT3G57500, AT3G58210, AT3G60286, AT3G60290, AT3G60310, AT3G60560, AT3G61750, AT3G62900, AT4G00305, AT4G01870, AT4G02860, AT4G03000, AT4G10060, AT4G11730, AT4G12050,
AT4G13110, AT4G13630, AT4G14840, AT4G15010, AT4G15020, AT4G15830, AT4G16380, AT4G16830, AT4G17620, AT4G18660, AT4G18740, AT4G19150, AT4G20100, AT4G20325, AT4G20840, AT4G22110, AT4G23050, AT4G23103, AT4G24160, AT4G24330, AT4G24610, AT4G24780, AT4G25550, AT4G25580, AT4G25680,
AT4G28080, AT4G30240, AT4G30500, AT4G32800, AT4G33920, AT4G34840, AT4G36515, AT4G36840, AT4G37690, AT4G37895, AT4G38250, AT4G38670, AT4G39040, AT4G39230, AT4G39235, AT4G39320, AT4G39970, AT5G01780, AT5G02220, AT5G02280, AT5G03140, AT5G03510, AT5G05985, AT5G06190, AT5G07400,
AT5G08415, AT5G08420, AT5G08750, AT5G13520, AT5G14030, AT5G15120, AT5G15870, AT5G15880, AT5G16010, AT5G17010, AT5G17370, AT5G19025, AT5G19290, AT5G20700, AT5G22530, AT5G22760, AT5G23280, AT5G24355, AT5G24760, AT5G25230, AT5G26220, AT5G26790, AT5G26960, AT5G27400, AT5G27410,
AT5G28040, AT5G36925, AT5G38810, AT5G41670, AT5G42110, AT5G42250, AT5G42620, AT5G42830, AT5G44090, AT5G45650, AT5G46810, AT5G47030, AT5G47250, AT5G47260, AT5G48640, AT5G49448, AT5G49700, AT5G50130, AT5G53310, AT5G53540, AT5G53990, AT5G54165, AT5G54240, AT5G56890, AT5G57181,
AT5G59732, AT5G61120, AT5G63300, AT5G63480, AT5G63940, AT5G65533, AT5G66053, AT5G66120, AT5G66180, AT5G66658, AT5G67385, ATAN11, ATM1, ATMRK1, ATRAD17, ATS1, AtSPO22, B ALPHA, BAM7, BBX31, BETA-OHASE 2, BGLU46, BMY2, BOU, bZIP1,
CAD5, CARA, CASP4, CB5-B, CB5-D, CBR, CCoAOMT1, CCR1, CESA2, CGL1, CHLI2, CKB2, CKB4, CLUB, CM1, CNGC19, cpHsc70-2, CPK1, CPL2, CPUORF47, CRK29, CRT1b, CSD2, CSLE1, CUE1,
CXE12, CYCD3;3, CYP71B13, CYP72A15, CYP79B2, CYP86B1, CYP89A3, D6PKL2, ddf2, DEL2, DFC, DGL1, DHS1, DOT4, DRT112, DSK2, ECT8, EDA9, EIF4B2, emb1211, emb1974, EMB2758, ENO1, EOL2, ETFQO,
EULS3, FBA8, Fh5, FKF1, FLA18, FLA9, FQR1, FUT3, GASA1, GH9B5, GID1B, GID1C, GLC, GLDP1, GLDP2, GLK2, GLP5, GSTF10, GTG1, GXMT1, HB24, HEMA2, HHP3, HMT2, HSF A4A,
HSP23.6-MITO, IAA10, IAA7, ILR3, IMS1, IPP2, IRX14, KCS10, KCS7, KEA2, KIN2, KUP11, LAX3, LBD38, LEJ1, LOS2, LPA1, LPLAT1, LSU4, MAPR3, MAT3, MCM10, MEE32, MIR165a, MIR171c,
MIR828, MLS, mMDH1, MRL1, MSH3, MTO3, MYB4, MYB7, NAC032, NAC036, NAPRT2, NDC1, NF-YC4, NIP4;1, NLA, NOV, NSN1, NTT1, PAB8, PAI3, PAL1, PAL2, PAP15, PAS1, PBB1,
PCME, PDS3, PEPR1, PHR1, PHT4;2, PLP9, PMSR2, PnsB4, PP2-A11, pPLAIIIbeta, PRA1.A2, PRA1.E, PRA1.G2, PSAT, PSK2, PSP, PUB13, PUP8, RAD5, RALF23, RAT5, RBOHA, RBOHD, RD21A, RHA1,
RUP1, SAC3C, SAL2, SAMC1, SAUL1, SAUR9, SDH2-3, SECE1, SEP2, SEP4, SFR2, SHR, SK2, SOS3, SOT16, SOT17, SPL7, SVL1, SYTA, TAFII59, TBP1, TCP10, TCP8, THO1, TI1,
Tic20-II, TIM, TIP2;2, TLP11, TPP2, TPR14, TPR3, TPS8, TRFL1, TRP1, TSA1, UBC10, UGT74D1, ULI3, VIIIA, VRN1, VSR7, WAV2, WRKY53, XTR6, YLS5, ZTL

Transcription factor gene: AT3G08500
